Organism: Desulfolutivibrio sulfodismutans. Proteins placed by automatic annotation (unreviewed entries).

Sub-pathway: L-threonine from L-aspartate
Step 1 of 5: aspartate kinase (EC 2.7.2.4). Genes: G3N56_00120 (A0A7K3NG40)
  L-aspartate + ATP = 4-phospho-L-aspartate + ADP [RHEA:23776]
Step 2 of 5: aspartate-semialdehyde dehydrogenase (EC 1.2.1.11). Genes: asd (G3N56_17450, A0A7K3NRR7)
  L-aspartate 4-semialdehyde + phosphate + NADP(+) = 4-phospho-L-aspartate + NADPH + H(+) [RHEA:24284]
Step 3 of 5: homoserine dehydrogenase (EC 1.1.1.3). Genes: G3N56_18465 (A0A7K3NR90)
  L-homoserine + NADP(+) = L-aspartate 4-semialdehyde + NADPH + H(+) [RHEA:15761]
Step 5 of 5: threonine synthase (EC 4.2.3.1). Genes: thrC (G3N56_18305, A0A7K3NR55)
  O-phospho-L-homoserine + H2O = L-threonine + phosphate [RHEA:10840]

Pathway: L-threonine biosynthesis (amino-acid biosynthesis) in Desulfolutivibrio sulfodismutans.
